Phenylalanine metabolism - Aquimarina sp. BL5
KEGG pathway aqb00360
Organism: Aquimarina sp. BL5 (Prokaryotes > Bacteria > Bacteroidota > Aquimarina)
Derived from the reference map by orthology, which does not show that the pathway is active here.
Class: Metabolism > Amino acid metabolism

[Phenylacetate degradation, phenylaxetate => acetyl-CoA/succinyl-CoA (module M00878, partly present)]
1) Phenylacetic acid => Phenylacetyl-CoA. ATP + Phenylacetic acid + CoA <=> AMP + Diphosphate + Phenylacetyl-CoA (R02539, EC 6.2.1.30). Catalysed by phenylacetate-CoA ligase: D1818_24885.
2) Phenylacetyl-CoA => 2-(1,2-Epoxy-1,2-dihydrophenyl)acetyl-CoA. Phenylacetyl-CoA + Oxygen + NADPH + H+ <=> 2-(1,2-Epoxy-1,2-dihydrophenyl)acetyl-CoA + H2O + NADP+ (R09838, EC 1.14.13.149). Catalysed by ring-1,2-phenylacetyl-CoA epoxidase subunit PaaA: D1818_18145; ring-1,2-phenylacetyl-CoA epoxidase subunit PaaB: D1818_18150; ring-1,2-phenylacetyl-CoA epoxidase subunit PaaC: paaI (D1818_18160); ring-1,2-phenylacetyl-CoA epoxidase subunit PaaD: paaJ (D1818_18165); ring-1,2-phenylacetyl-CoA epoxidase subunit PaaE: D1818_14245, paaK (D1818_18140).
3) 2-(1,2-Epoxy-1,2-dihydrophenyl)acetyl-CoA <=> 2-Oxepin-2(3H)-ylideneacetyl-CoA (R09837, EC 5.3.3.18). Catalysed by 2-(1,2-epoxy-1,2-dihydrophenyl)acetyl-CoA isomerase: D1818_18175.
4) 2-Oxepin-2(3H)-ylideneacetyl-CoA => 3-Oxo-5,6-dehydrosuberyl-CoA semialdehyde. 2-Oxepin-2(3H)-ylideneacetyl-CoA + H2O <=> 3-Oxo-5,6-dehydrosuberyl-CoA semialdehyde (R09836, EC 3.3.2.12). Catalysed by oxepin-CoA hydrolase / 3-oxo-5,6-dehydrosuberyl-CoA semialdehyde dehydrogenase: paaZ (D1818_18215).
5) 3-Oxo-5,6-dehydrosuberyl-CoA semialdehyde => 3-Oxo-5,6-dehydrosuberyl-CoA. 3-Oxo-5,6-dehydrosuberyl-CoA semialdehyde + NADP+ + H2O <=> 3-Oxo-5,6-dehydrosuberyl-CoA + NADPH + H+ (R09820, EC 1.2.1.91). Catalysed by oxepin-CoA hydrolase / 3-oxo-5,6-dehydrosuberyl-CoA semialdehyde dehydrogenase: paaZ.
6) 3-Oxo-5,6-dehydrosuberyl-CoA => 5-Carboxy-2-pentenoyl-CoA. 3-Oxo-5,6-dehydrosuberyl-CoA + CoA <=> 5-Carboxy-2-pentenoyl-CoA + Acetyl-CoA (R09839, EC 2.3.1.223). Catalysed by 2-(1,2-epoxy-1,2-dihydrophenyl)acetyl-CoA isomerase: D1818_18175.
7) 5-Carboxy-2-pentenoyl-CoA => (3S)-3-Hydroxyadipyl-CoA. Reaction R06942. No gene is listed for this step.
8) (3S)-3-Hydroxyadipyl-CoA => 3-Oxoadipyl-CoA. (3S)-3-Hydroxyadipyl-CoA + NAD+ <=> 3-Oxoadipyl-CoA + NADH + H+ (R06941, EC 1.1.1.157). Catalysed by 3-hydroxybutyryl-CoA dehydrogenase: D1818_04370, D1818_18180.
9) 3-Oxoadipyl-CoA => Succinyl-CoA. Reaction R00829. No gene is listed for this step.

[Further reactions]
- trans-Cinnamate => cis-3-(3-Carboxyethenyl)-3,5-cyclohexadiene-1,2-diol. trans-Cinnamate + Oxygen + NADH + H+ <=> cis-3-(3-Carboxyethenyl)-3,5-cyclohexadiene-1,2-diol + NAD+ (R06783, EC 1.14.12.19). Catalysed by 3-phenylpropionate/trans-cinnamate dioxygenase ferredoxin reductase component: D1818_05255.
- 2-Hydroxy-6-ketononatrienedioate => 2-Hydroxy-2,4-pentadienoate. 2-Hydroxy-6-ketononatrienedioate + H2O <=> 2-Hydroxy-2,4-pentadienoate + Fumarate (R06789, EC 3.7.1.14). Catalysed by 2-hydroxy-6-oxonona-2,4-dienedioate hydrolase: D1818_10205.
- 2-Hydroxy-6-oxonona-2,4-diene-1,9-dioate => Succinate + 2-Hydroxy-2,4-pentadienoate. 2-Hydroxy-2,4-pentadienoate + Succinate <=> 2-Hydroxy-6-oxonona-2,4-diene-1,9-dioate + H2O (R02603, EC 3.7.1.14). Catalysed by 2-hydroxy-6-oxonona-2,4-dienedioate hydrolase: D1818_10205.
- Phenylpropanoate => cis-3-(Carboxy-ethyl)-3,5-cyclo-hexadiene-1,2-diol. Phenylpropanoate + Oxygen + NADH + H+ <=> cis-3-(Carboxy-ethyl)-3,5-cyclo-hexadiene-1,2-diol + NAD+ (R06782, EC 1.14.12.19). Catalysed by 3-phenylpropionate/trans-cinnamate dioxygenase ferredoxin reductase component: D1818_05255.
- Phenylacetyl-CoA => Phenylacetic acid. Phenylacetyl-CoA + H2O <=> Phenylacetic acid + CoA (R09840, EC 3.1.2.-). Catalysed by acyl-CoA thioesterase: D1818_18190.
- Phenylpyruvate <=> L-Phenylalanine. L-Phenylalanine + 2-Oxoglutarate <=> Phenylpyruvate + L-Glutamate (R00694, EC 2.6.1.1, 2.6.1.9). Catalysed by aspartate aminotransferase: D1818_09385, D1818_20710; histidinol-phosphate aminotransferase: hisC (D1818_00575), D1818_00950.
- D-Phenylalanine => Phenylpyruvate. D-Phenylalanine + H2O + Quinone <=> Phenylpyruvate + Ammonia + Hydroquinone (R01374, EC 1.4.5.1). Catalysed by D-amino-acid dehydrogenase: D1818_16680.
- Phenylpyruvate => 2-Hydroxyphenylacetate. Phenylpyruvate + Oxygen <=> 2-Hydroxyphenylacetate + CO2 (R01372, EC 1.13.11.27). Catalysed by 4-hydroxyphenylpyruvate dioxygenase: hppD (D1818_15505).
- 2-Phenylacetamide => Phenylacetic acid. 2-Phenylacetamide + H2O <=> Phenylacetic acid + Ammonia (R02540, EC 3.5.1.4). Catalysed by amidase: D1818_21830.
- L-Phenylalanine => 2-Phenylacetamide. L-Phenylalanine + Oxygen <=> 2-Phenylacetamide + CO2 (R00698, EC 1.11.1.21). Catalysed by catalase-peroxidase: katG (D1818_03540), katG (D1818_19275).
- L-Phenylalanine => Phenethylamine. L-Phenylalanine <=> Phenethylamine + CO2 (R00699, EC 4.1.1.28). Catalysed by aromatic-L-amino-acid/L-tryptophan decarboxylase: D1818_11220.
- L-Phenylalanine => L-Tyrosine. Tetrahydrobiopterin + L-Phenylalanine + Oxygen <=> Dihydrobiopterin + L-Tyrosine + H2O (R01795, EC 1.14.16.1). Catalysed by phenylalanine-4-hydroxylase: D1818_18120.

[Other genes on the map]
- D1818_21010: FAD-binding protein [K29126; EC 1.4.3.11]
